Pentose phosphate pathway in Indolivaga capnocytophagoides

Class: Carbohydrate degradation. Proteins placed by automatic annotation (unreviewed entries).

Sub-pathway: D-ribulose 5-phosphate from D-glucose 6-phosphate (oxidative stage)
Step 1 of 3: glucose-6-phosphate dehydrogenase (NADP(+)) (EC 1.1.1.49); glucose-6-phosphate dehydrogenase [NAD(P)(+)] (EC 1.1.1.363). Genes: zwf (E2605_14260, A0A4Y8KZ07)
  D-glucose 6-phosphate + NADP(+) = 6-phospho-D-glucono-1,5-lactone + NADPH + H(+) [RHEA:15841]
Step 2 of 3: 6-phosphogluconolactonase (EC 3.1.1.31). Genes: pgl (E2605_14265, A0A4Y8KZM6)
  6-phospho-D-glucono-1,5-lactone + H2O = 6-phospho-D-gluconate + H(+) [RHEA:12556]
Step 3 of 3: phosphogluconate dehydrogenase (NADP(+)-dependent, decarboxylating) (EC 1.1.1.44). Genes: gnd (E2605_06540, A0A4Y8L413)
  6-phospho-D-gluconate + NADP(+) = D-ribulose 5-phosphate + CO2 + NADPH [RHEA:10116]
